Phenylalanine metabolism - Xenorhabdus hominickii
KEGG pathway xho00360
Organism: Xenorhabdus hominickii (Prokaryotes > Bacteria > Enterobacteria > Xenorhabdus)
Genes are placed on KEGG's reference pathway by orthology. The organism may not use every step.
Class: Metabolism > Amino acid metabolism

Phenylacetate degradation, phenylaxetate => acetyl-CoA/succinyl-CoA (module M00878, complete in this genome):
Step 1: Phenylacetic acid => Phenylacetyl-CoA. ATP + Phenylacetic acid + CoA <=> AMP + Diphosphate + Phenylacetyl-CoA (R02539, EC 6.2.1.30). Catalysed by phenylacetate-CoA ligase: A9255_15720.
Step 2: Phenylacetyl-CoA => 2-(1,2-Epoxy-1,2-dihydrophenyl)acetyl-CoA. Phenylacetyl-CoA + Oxygen + NADPH + H+ <=> 2-(1,2-Epoxy-1,2-dihydrophenyl)acetyl-CoA + H2O + NADP+ (R09838, EC 1.14.13.149). Catalysed by ring-1,2-phenylacetyl-CoA epoxidase subunit PaaA: A9255_15770; ring-1,2-phenylacetyl-CoA epoxidase subunit PaaB: A9255_15765; ring-1,2-phenylacetyl-CoA epoxidase subunit PaaC: A9255_15760; ring-1,2-phenylacetyl-CoA epoxidase subunit PaaD: A9255_15755; ring-1,2-phenylacetyl-CoA epoxidase subunit PaaE: A9255_15750.
Step 3: 2-(1,2-Epoxy-1,2-dihydrophenyl)acetyl-CoA <=> 2-Oxepin-2(3H)-ylideneacetyl-CoA (R09837, EC 5.3.3.18). Catalysed by 2-(1,2-epoxy-1,2-dihydrophenyl)acetyl-CoA isomerase: A9255_15740.
Step 4: 2-Oxepin-2(3H)-ylideneacetyl-CoA => 3-Oxo-5,6-dehydrosuberyl-CoA semialdehyde. 2-Oxepin-2(3H)-ylideneacetyl-CoA + H2O <=> 3-Oxo-5,6-dehydrosuberyl-CoA semialdehyde (R09836, EC 3.3.2.12). Catalysed by oxepin-CoA hydrolase / 3-oxo-5,6-dehydrosuberyl-CoA semialdehyde dehydrogenase: A9255_15775.
Step 5: 3-Oxo-5,6-dehydrosuberyl-CoA semialdehyde => 3-Oxo-5,6-dehydrosuberyl-CoA. 3-Oxo-5,6-dehydrosuberyl-CoA semialdehyde + NADP+ + H2O <=> 3-Oxo-5,6-dehydrosuberyl-CoA + NADPH + H+ (R09820, EC 1.2.1.91). Catalysed by oxepin-CoA hydrolase / 3-oxo-5,6-dehydrosuberyl-CoA semialdehyde dehydrogenase: A9255_15775.
Step 6: 3-Oxo-5,6-dehydrosuberyl-CoA => 5-Carboxy-2-pentenoyl-CoA. 3-Oxo-5,6-dehydrosuberyl-CoA + CoA <=> 5-Carboxy-2-pentenoyl-CoA + Acetyl-CoA (R09839, EC 2.3.1.223). Catalysed by 3-oxo-5,6-didehydrosuberyl-CoA/3-oxoadipyl-CoA thiolase: A9255_15725; 2-(1,2-epoxy-1,2-dihydrophenyl)acetyl-CoA isomerase: A9255_15740.
Step 7: 5-Carboxy-2-pentenoyl-CoA => (3S)-3-Hydroxyadipyl-CoA. 5-Carboxy-2-pentenoyl-CoA + H2O <=> (3S)-3-Hydroxyadipyl-CoA (R06942, EC 4.2.1.17). Catalysed by enoyl-CoA hydratase: A9255_15745.
Step 8: (3S)-3-Hydroxyadipyl-CoA => 3-Oxoadipyl-CoA. (3S)-3-Hydroxyadipyl-CoA + NAD+ <=> 3-Oxoadipyl-CoA + NADH + H+ (R06941, EC 1.1.1.157). Catalysed by 3-hydroxybutyryl-CoA dehydrogenase: A9255_15735.
Step 9: 3-Oxoadipyl-CoA => Succinyl-CoA. Succinyl-CoA + Acetyl-CoA <=> CoA + 3-Oxoadipyl-CoA (R00829, EC 2.3.1.174). Catalysed by 3-oxo-5,6-didehydrosuberyl-CoA/3-oxoadipyl-CoA thiolase: A9255_15725.

Further reactions:
4-Hydroxy-2-oxopentanoate => Acetaldehyde. Acetaldehyde + Pyruvate <=> 4-Hydroxy-2-oxopentanoate (R00750, EC 4.1.3.39). Catalysed by 4-hydroxy 2-oxovalerate aldolase: A9255_04205, A9255_07220.
Acetaldehyde <=> Acetyl-CoA. Acetaldehyde + CoA + NAD+ <=> Acetyl-CoA + NADH + H+ (R00228, EC 1.2.1.10). Catalysed by acetaldehyde dehydrogenase: A9255_04200.
Phenylacetyl-CoA => Phenylacetic acid. Phenylacetyl-CoA + H2O <=> Phenylacetic acid + CoA (R09840, EC 3.1.2.-). Catalysed by acyl-CoA thioesterase: A9255_15730.
Phenylpyruvate <=> L-Phenylalanine. L-Phenylalanine + 2-Oxoglutarate <=> Phenylpyruvate + L-Glutamate (R00694, EC 2.6.1.1, 2.6.1.57, 2.6.1.9). Catalysed by aspartate aminotransferase: A9255_19680; aspartate aminotransferase: A9255_08735; histidinol-phosphate aminotransferase: A9255_09045; aromatic-amino-acid transaminase: A9255_18880.
D-Phenylalanine => Phenylpyruvate. D-Phenylalanine + H2O + Quinone <=> Phenylpyruvate + Ammonia + Hydroquinone (R01374, EC 1.4.5.1). Catalysed by D-amino-acid dehydrogenase: A9255_06380.
Phenylacetaldehyde <=> Phenylacetic acid. Phenylacetaldehyde + NAD+ + H2O <=> Phenylacetic acid + NADH + H+ (R02536, EC 1.2.1.39). Catalysed by phenylacetaldehyde dehydrogenase: A9255_12215.
L-Phenylalanine => N-Acetyl-L-phenylalanine. Acetyl-CoA + L-Phenylalanine <=> CoA + N-Acetyl-L-phenylalanine (R00693, EC 2.3.1.53). Catalysed by L-phenylalanine/L-methionine N-acetyltransferase: A9255_02575.

Compounds on the reference map, across all species:
Pyruvate; Acetyl-CoA; Succinate; L-Phenylalanine; L-Tyrosine; Acetaldehyde; Succinyl-CoA; Fumarate; Phenylpyruvate; trans-Cinnamate; Benzoyl-CoA; Phenylacetyl-CoA; 2-Hydroxy-2,4-pentadienoate; Phenylacetaldehyde; 4-Hydroxyphenylacetate; 3-(2-Hydroxyphenyl)propanoate; trans-2-Hydroxycinnamate; alpha-Oxo-benzeneacetic acid; 3-Oxoadipyl-CoA; D-Phenylalanine; 2-Phenylacetamide; 2-Hydroxy-3-phenylpropenoate; N-Acetyl-L-phenylalanine; 4-Hydroxy-2-oxopentanoate; 3-(2,3-Dihydroxyphenyl)propanoate; Phenylacetylglutamine; 2-Hydroxy-6-oxonona-2,4-diene-1,9-dioate; Phenethylamine; 3-Hydroxyphenylacetate; Phenylacetylglycine; Phenyllactate; Phenylpropanoate; 2-Hydroxyphenylacetate; Phenylethyl alcohol; 2,6-Dihydroxyphenylacetate; Phenylacetic acid; 3-(3-Hydroxyphenyl)propanoic acid; cis-3-(Carboxy-ethyl)-3,5-cyclo-hexadiene-1,2-diol; trans-3-Hydroxycinnamate; cis-3-(3-Carboxyethenyl)-3,5-cyclohexadiene-1,2-diol; trans-2,3-Dihydroxycinnamate; 2-Hydroxy-6-ketononatrienedioate; 5-Carboxy-2-pentenoyl-CoA; (3S)-3-Hydroxyadipyl-CoA; Phenylglyoxylyl-CoA; 3-Oxo-5,6-dehydrosuberyl-CoA; 3-Oxo-5,6-dehydrosuberyl-CoA semialdehyde; 2-Oxepin-2(3H)-ylideneacetyl-CoA; 2-(1,2-Epoxy-1,2-dihydrophenyl)acetyl-CoA

Modules complete in this genome:
Phenylacetate degradation, phenylaxetate => acetyl-CoA/succinyl-CoA (M00878)

Related pathways:
Glycolysis / Gluconeogenesis; Citrate cycle (TCA cycle); Tyrosine metabolism; Benzoate degradation; Phenylalanine, tyrosine and tryptophan biosynthesis; Styrene degradation
